Cell cycle organisation > mitosis and meiosis > meiotic recombination > meiotic crossover > class I interference-sensitive crossover pathway > transverse filament protein of synaptonemal complex (ZYP1/ZIP1)
Helianthus annuus, MapMan bin assignment (PLAZA 5.0)

Identifier: 13.3.5.5.1.3
Parent bin: Cell cycle organisation > mitosis and meiosis > meiotic recombination > meiotic crossover > class I interference-sensitive crossover pathway

Genes assigned to this bin (2):
- HanXRQChr13g0402471
- HanXRQChr13g0402531
